Nicotinate and nicotinamide metabolism in unclassified Fusobacterium (metagenomic species pangenome msp_1861)
Subsystem of Gut microbiome atlas model msp_1861, a genome-scale metabolic model of unclassified Fusobacterium (metagenomic species pangenome msp_1861). It holds 13 reactions.
The model file names no subsystems; reactions are grouped by the subsystem or pathway that their identifiers have in BiGG, VMH, KEGG or MetaCyc, so a group may be only a fragment of its pathway.

reaction | equation | compartment | EC | gene rule | PMID
rxn00077: ATP:NAD+ 2'-phosphotransferase | ATP + NAD → NADP + ADP | cytosol | 2.7.1.23 | - | -
rxn00105: ATP:nicotinamide-nucleotide adenylyltransferase | ATP + Nicotinamide ribonucleotide ⇌ NAD + PPi | cytosol | 2.7.7.1, 2.7.7.18 | - | -
rxn00338: L-aspartate oxidase | O2 + L-Aspartate → H2O2 + H+ + Iminoaspartate | cytosol | 1.4.3.16 | - | -
rxn01261: nicotinate:NADP+ 6-oxidoreductase (hydroxylating) | NADPH + H+ + 6-Hydroxynicotinate → H2O + NADP + Niacin | cytosol | 1.17.1.5 | - | -
rxn01265: Nicotinate D-ribonucleotide:pyrophosphate phosphoribosyltransferase | PPi + Nicotinate ribonucleotide ⇌ H+ + PRPP + Niacin | cytosol | 2.4.2.11 | - | -
rxn01647: Nicotinate D-ribonucleoside:orthophosphate ribosyltransferase | Phosphate + Nicotinate D-ribonucleoside ⇌ Niacin + Ribose 1-phosphate | cytosol | 2.4.2.1 | - | -
rxn01646: N-Ribosylnicotinamide:orthophosphate ribosyltransferase | Phosphate + N-Ribosylnicotinamide ⇌ Nicotinamide + Ribose 1-phosphate | cytosol | 2.4.2.1 | - | -
rxn00938: Nicotinamide amidohydrolase | H2O + Nicotinamide → NH3 + Niacin | cytosol | 3.5.1.19 | - | -
rxn01669: Nicotinamide-D-ribonucleotide amidohydrolase | H2O + Nicotinamide ribonucleotide → NH3 + Nicotinate ribonucleotide | cytosol | 3.5.1.42 | - | -
rxn02155: ATP:nicotinamide-nucleotide adenylyltransferase | ATP + Nicotinate ribonucleotide ⇌ PPi + Deamido-NAD | cytosol | 2.7.7.1, 2.7.7.18 | - | -
rxn00190: Deamido-NAD+:L-glutamine amido-ligase (AMP-forming) | H2O + ATP + L-Glutamine + Deamido-NAD → NAD + PPi + AMP + L-Glutamate | cytosol | 6.3.5.1 | - | -
rxn02400: Nicotinate D-ribonucleotide phosphohydrolase | H2O + Nicotinate ribonucleotide → Phosphate + H+ + Nicotinate D-ribonucleoside | cytosol | 3.1.3.5 | - | -
rxn01670: Nicotinamide ribonucleotide phosphohydrolase | H2O + Nicotinamide ribonucleotide → Phosphate + H+ + N-Ribosylnicotinamide | cytosol | 3.1.3.5 | - | -